One subsystem of EMBL GEMs Actinomyces nasicola DSM 19116, a genome-scale metabolic model of Actinomyces nasicola DSM 19116: 9 reactions and 8 genes.
The model file names no subsystems; reactions are grouped by the subsystem or pathway that their identifiers have in BiGG, VMH, KEGG or MetaCyc, so a group may be only a fragment of its pathway.

1. Acetate kinase, EC 2.7.2.15
   Acetate + ATP <-> Acetyl phosphate + ADP  (cytosol)
   Genes: WP_073716158.1

2. Phosphotransacetylase, EC 2.3.1.8
   Acetyl-CoA + Phosphate <-> Acetyl phosphate + Coenzyme A  (cytosol)
   Genes: WP_073716157.1

3. Acetyl-CoA synthetase, EC 6.2.1.1
   Acetate + ATP + Coenzyme A -> Acetyl-CoA + AMP + Diphosphate  (cytosol)
   Genes: WP_073715985.1

4. Acetaldehyde dehydrogenase (acetylating), EC 1.2.1.10
   Acetaldehyde + Coenzyme A + Nicotinamide adenine dinucleotide <-> Acetyl-CoA + H+ + Nicotinamide adenine dinucleotide - reduced  (cytosol)
   Genes: WP_073716495.1

5. D-Lactaldehyde NAD+ oxidoreductase (glutathione-formylating)
   Reduced glutathione + D-Lactaldehyde + Nicotinamide adenine dinucleotide <-> H+ + (R)-S-Lactoylglutathione + Nicotinamide adenine dinucleotide - reduced  (cytosol)

6. D-lactate dehydrogenase, EC 1.1.1.28
   D-Lactate + Nicotinamide adenine dinucleotide <-> H+ + Nicotinamide adenine dinucleotide - reduced + Pyruvate  (cytosol)
   Genes: WP_073717452.1

7. Pyruvate formate lyase, EC 2.3.1.54
   Coenzyme A + Pyruvate -> Acetyl-CoA + Formate  (cytosol)
   Genes: WP_073715651.1 or (WP_073715651.1 and WP_073715652.1)

8. Alcohol dehydrogenase  reverse rxn  acetaldehyde   ethanol, EC 1.1.1.71
   Acetaldehyde + H+ + Nicotinamide adenine dinucleotide - reduced -> Ethanol + Nicotinamide adenine dinucleotide  (cytosol)
   Genes: WP_073717433.1

9. Alcohol dehydrogenase (ethanol), EC 1.1.1.71
   Ethanol + Nicotinamide adenine dinucleotide <-> Acetaldehyde + H+ + Nicotinamide adenine dinucleotide - reduced  (cytosol)
   Genes: WP_073717433.1

Genes: WP_073716495.1, WP_073716158.1, WP_073715985.1, WP_073717433.1, WP_073717452.1, WP_073715651.1, WP_073715652.1, WP_073716157.1

Subsystem: Pyruvate metabolism